One subsystem of AGORA2 Bacteroides acidifaciens 1e8A, a genome-scale metabolic model of Bacteroides acidifaciens 1e8A, version 2.01: 102 reactions and 15 genes.

reaction | equation | compartment | EC | gene rule | PMID
enoyl-[acyl-carrier-protein] reductase (NADH) (n-C10:0) | H+ + NADH + trans-Dec-2-enoyl-[acyl-carrier protein] -> Decanoyl-ACP (n-C10:0ACP) + NAD+ | cytosol | 1.3.1.9 | VK10_RS15295 | -
3-oxoacyl-[acyl-carrier-protein] synthase (n-C12:0) | Decanoyl-ACP (n-C10:0ACP) + H+ + Malonyl-[acyl-carrier protein] -> 3-Oxododecanoyl-[acyl-carrier protein] + acyl carrier protein + CO2 | cytosol | 2.3.1.41 | (VK10_RS11350 and (VK10_RS01525 or VK10_RS01515)) or VK10_RS01485 | -
3-oxoacyl-[acyl-carrier-protein] reductase (n-C12:0) | 3-Oxododecanoyl-[acyl-carrier protein] + H+ + NADPH <-> (R)-3-Hydroxydodecanoyl-[acyl-carrier protein] + NADP+ | cytosol | 1.1.1.100 | VK10_RS01480 or VK10_RS01530 or VK10_RS11555 or VK10_RS25560 or VK10_RS15205 or VK10_RS27355 | -
Fatty-acyl-ACP synthase (n-C14:0ACP), reversed | acyl carrier protein + CO2 + H2O + Myristoyl-ACP (n-C14:0ACP) + 2 NADP+ -> Dodecanoyl-ACP (n-C12:0ACP) + 3 H+ + Malonyl-[acyl-carrier protein] + 2 NADPH | cytosol | - | - | -
3-oxoacyl-[acyl-carrier-protein] synthase (n-C14:0) | Dodecanoyl-ACP (n-C12:0ACP) + H+ + Malonyl-[acyl-carrier protein] -> 3-Oxotetradecanoyl-[acyl-carrier protein] + acyl carrier protein + CO2 | cytosol | 2.3.1.41 | (VK10_RS11350 and (VK10_RS01515 or VK10_RS01525)) or VK10_RS01485 | -
3-oxoacyl-[acyl-carrier-protein] reductase (n-C14:0) | 3-Oxotetradecanoyl-[acyl-carrier protein] + H+ + NADPH <-> (R)-3-Hydroxytetradecanoyl-[acyl-carrier protein] + NADP+ | cytosol | 1.1.1.100 | VK10_RS25560 or VK10_RS15205 or VK10_RS27355 or VK10_RS01530 or VK10_RS01480 or VK10_RS11555 | -
3-oxoacyl-[acyl-carrier-protein] synthase (n-C10:0) | H+ + Malonyl-[acyl-carrier protein] + Octanoyl-ACP (n-C8:0ACP) -> 3-Oxodecanoyl-[acyl-carrier protein] + acyl carrier protein + CO2 | cytosol | 2.3.1.41 | (VK10_RS11350 and (VK10_RS01525 or VK10_RS01515)) or VK10_RS01485 | -
3-oxoacyl-[acyl-carrier-protein] reductase (n-C10:0) | 3-Oxodecanoyl-[acyl-carrier protein] + H+ + NADPH <-> (R)-3-Hydroxydecanoyl-[acyl-carrier protein] + NADP+ | cytosol | 1.1.1.100 | VK10_RS25560 or VK10_RS27355 or VK10_RS15205 or VK10_RS01530 or VK10_RS01480 or VK10_RS11555 | -
10-methyl-undecanoyl-ACPmalonyl-[acyl-carrier-protein] C-acyltransferase (decarboxylating) | 10-methyl-undecanoyl-ACP + H+ + Malonyl-[acyl-carrier protein] -> 12-methyl-3-oxo-tridecanoyl-ACP + acyl carrier protein + CO2 | cytosol | 2.3.1.41 | (VK10_RS01515 or VK10_RS01525) and VK10_RS11350 | -
12-methyl-3-oxo-tridecanoyl-ACPNADP+ oxidoreductase | 12-methyl-3-oxo-tridecanoyl-ACP + H+ + NADPH <-> 12-methyl-3-hydroxy-tridecanoyl-ACP + NADP+ | cytosol | 1.1.1.100 | VK10_RS15205 or VK10_RS27355 or VK10_RS25560 or VK10_RS11555 or VK10_RS01530 or VK10_RS01480 | -
10-methyl-dodecanoyl-ACPmalonyl-[acyl-carrier-protein] C-acyltransferase (decarboxylating) | 10-methyl-dodecanoyl-ACP + H+ + Malonyl-[acyl-carrier protein] -> 12-methyl-3-oxo-tetra-decanoyl-ACP + acyl carrier protein + CO2 | cytosol | 2.3.1.41 | VK10_RS11350 and (VK10_RS01515 or VK10_RS01525) | -
12-methyl-3-oxo-tetra-decanoyl-ACPNADP+ oxidoreductase | 12-methyl-3-oxo-tetra-decanoyl-ACP + H+ + NADPH <-> 12-methyl-3-hydroxy-tetra-decanoyl-ACP + NADP+ | cytosol | 1.1.1.100 | VK10_RS15205 or VK10_RS27355 or VK10_RS25560 or VK10_RS11555 or VK10_RS01530 or VK10_RS01480 | -
12-methyl-3-hydroxy-tetra-decanoyl-ACP hydro-lyase | 12-methyl-3-hydroxy-tetra-decanoyl-ACP -> 12-methyl-trans-tetra-dec-2-enoyl-ACP + H2O | cytosol | 4.2.1.59 | - | -
12-methyl-trans-tetra-dec-2-enoyl-ACPNAD+ oxidoreductase (A-specific) | 12-methyl-trans-tetra-dec-2-enoyl-ACP + H+ + NADH -> 12-methyl-tetra-decanoyl-ACP + NAD+ | cytosol | 1.3.1.9 | VK10_RS15295 | -
12-methyl-tetra-decanoyl-ACPmalonyl-[acyl-carrier-protein] C-acyltransferase (decarboxylating) | 12-methyl-tetra-decanoyl-ACP + H+ + Malonyl-[acyl-carrier protein] -> 14-methyl-3-oxo-hexa-decanoyl-ACP + acyl carrier protein + CO2 | cytosol | 2.3.1.41 | (VK10_RS01525 or VK10_RS01515) and VK10_RS11350 | -
14-methyl-3-oxo-hexa-decanoyl-ACPNADP+ oxidoreductase | 14-methyl-3-oxo-hexa-decanoyl-ACP + H+ + NADPH <-> 14-methyl-3-hydroxy-hexa-decanoyl-ACP + NADP+ | cytosol | 1.1.1.100 | VK10_RS25560 or VK10_RS15205 or VK10_RS27355 or VK10_RS01530 or VK10_RS01480 or VK10_RS11555 | -
14-methyl-3-hydroxy-hexa-decanoyl-ACP hydro-lyase | 14-methyl-3-hydroxy-hexa-decanoyl-ACP -> 14-methyl-trans-hexa-dec-2-enoyl-ACP + H2O | cytosol | 4.2.1.59 | - | -
14-methyl-trans-hexa-dec-2-enoyl-ACPNAD+ oxidoreductase (A-specific) | 14-methyl-trans-hexa-dec-2-enoyl-ACP + H+ + NADH -> 14-methyl-hexa-decanoyl-ACP + NAD+ | cytosol | 1.3.1.9 | VK10_RS15295 | -
11-methyl-dodecanoyl-ACPmalonyl-[acyl-carrier-protein] C-acyltransferase (decarboxylating) | 11-methyl-dodecanoyl-ACP + H+ + Malonyl-[acyl-carrier protein] -> 13-methyl-3-oxo-tetra-decanoyl-ACP + acyl carrier protein + CO2 | cytosol | 2.3.1.41 | VK10_RS11350 and (VK10_RS01525 or VK10_RS01515) | -
13-methyl-3-oxo-tetra-decanoyl-ACPNADP+ oxidoreductase | 13-methyl-3-oxo-tetra-decanoyl-ACP + H+ + NADPH <-> 13-methyl-3-hydroxy-tetra-decanoyl-ACP + NADP+ | cytosol | 1.1.1.100 | VK10_RS25560 or VK10_RS27355 or VK10_RS15205 or VK10_RS01530 or VK10_RS01480 or VK10_RS11555 | -
13-methyl-3-hydroxy-tetra-decanoyl-ACP hydro-lyase | 13-methyl-3-hydroxy-tetra-decanoyl-ACP -> 13-methyl-trans-tetra-dec-2-enoyl-ACP + H2O | cytosol | 4.2.1.59 | - | -
13-methyl-trans-tetra-dec-2-enoyl-ACPNAD+ oxidoreductase (A-specific) | 13-methyl-trans-tetra-dec-2-enoyl-ACP + H+ + NADH -> 13-methyl-tetra-decanoyl-ACP + NAD+ | cytosol | 1.3.1.9 | VK10_RS15295 | -
13-methyl-tetra-decanoyl-ACPmalonyl-[acyl-carrier-protein] C-acyltransferase (decarboxylating) | 13-methyl-tetra-decanoyl-ACP + H+ + Malonyl-[acyl-carrier protein] -> 15-methyl-3-oxo-hexa-decanoyl-ACP + acyl carrier protein + CO2 | cytosol | 2.3.1.41 | (VK10_RS01515 or VK10_RS01525) and VK10_RS11350 | -
15-methyl-3-oxo-hexa-decanoyl-ACPNADP+ oxidoreductase | 15-methyl-3-oxo-hexa-decanoyl-ACP + H+ + NADPH <-> 15-methyl-3-hydroxy-hexa-decanoyl-ACP + NADP+ | cytosol | 1.1.1.100 | VK10_RS11555 or VK10_RS01480 or VK10_RS01530 or VK10_RS15205 or VK10_RS27355 or VK10_RS25560 | -
15-methyl-3-hydroxy-hexa-decanoyl-ACP hydro-lyase | 15-methyl-3-hydroxy-hexa-decanoyl-ACP -> 15-methyl-trans-hexa-dec-2-enoyl-ACP + H2O | cytosol | 4.2.1.59 | - | -
15-methyl-trans-hexa-dec-2-enoyl-ACPNAD+ oxidoreductase (A-specific) | 15-methyl-trans-hexa-dec-2-enoyl-ACP + H+ + NADH -> 15-methyl-hexa-decanoyl-ACP + NAD+ | cytosol | 1.3.1.9 | VK10_RS15295 | -
12-methyl-tridecanoyl-ACPmalonyl-[acyl-carrier-protein] C-acyltransferase (decarboxylating) | 12-methyl-tridecanoyl-ACP + H+ + Malonyl-[acyl-carrier protein] -> 14-methyl-3-oxo-pentadecanoyl-ACP + acyl carrier protein + CO2 | cytosol | 2.3.1.41 | VK10_RS11350 and (VK10_RS01525 or VK10_RS01515) | -
14-methyl-3-oxo-pentadecanoyl-ACPNADP+ oxidoreductase | 14-methyl-3-oxo-pentadecanoyl-ACP + H+ + NADPH <-> 14-methyl-3-hydroxy-pentadecanoyl-ACP + NADP+ | cytosol | 1.1.1.100 | VK10_RS11555 or VK10_RS01480 or VK10_RS01530 or VK10_RS27355 or VK10_RS15205 or VK10_RS25560 | -
3-oxoacyl-[acyl-carrier-protein] synthase (n-C16:0) | H+ + Malonyl-[acyl-carrier protein] + Myristoyl-ACP (n-C14:0ACP) -> 3-Oxohexadecanoyl-[acyl-carrier protein] + acyl carrier protein + CO2 | cytosol | 2.3.1.41 | ((VK10_RS01515 or VK10_RS01525) and VK10_RS11350) or VK10_RS01485 | -
3-oxoacyl-[acyl-carrier-protein] reductase (n-C16:0) | 3-Oxohexadecanoyl-[acyl-carrier protein] + H+ + NADPH <-> R-3-hydroxypalmitoyl-[acyl-carrier protein] + NADP+ | cytosol | 1.1.1.100 | VK10_RS25560 or VK10_RS15205 or VK10_RS27355 or VK10_RS01480 or VK10_RS01530 or VK10_RS11555 | -
3-oxoacyl-[acyl-carrier-protein] synthase (n-C18:0) | H+ + Malonyl-[acyl-carrier protein] + Palmitoyl-ACP (n-C16:0ACP) -> 3-Oxooctadecanoyl-[acyl-carrier protein] + acyl carrier protein + CO2 | cytosol | 2.3.1.41 | (VK10_RS01515 or VK10_RS01525) and VK10_RS11350 | -
3-oxoacyl-[acyl-carrier-protein] reductase (n-C18:0) | 3-Oxooctadecanoyl-[acyl-carrier protein] + H+ + NADPH <-> (R)-3-Hydroxyoctadecanoyl-[acyl-carrier protein] + NADP+ | cytosol | 1.1.1.100 | VK10_RS25560 or VK10_RS15205 or VK10_RS27355 or VK10_RS01530 or VK10_RS01480 or VK10_RS11555 | -
2-methylpropionyl-ACPmalonyl-[acyl-carrier-protein] C-acyltransferase (decarboxylating) | 2-methylpropionyl-ACP,isobutyryl-ACP + H+ + Malonyl-[acyl-carrier protein] -> 4-methyl-3-oxo-pentanoyl-ACP + acyl carrier protein + CO2 | cytosol | 2.3.1.41 | (VK10_RS01515 or VK10_RS01525) and VK10_RS11350 | -
4-methyl-3-oxo-pentanoyl-ACPNADP+ oxidoreductase | 4-methyl-3-oxo-pentanoyl-ACP + H+ + NADPH <-> 4-methyl-3-hydroxy-pentanoyl-ACP + NADP+ | cytosol | 1.1.1.100 | VK10_RS25560 or VK10_RS15205 or VK10_RS27355 or VK10_RS01480 or VK10_RS01530 or VK10_RS11555 | -
3-methylbutanoyl-ACPmalonyl-[acyl-carrier-protein] C-acyltransferase (decarboxylating) | 3-methylbutanoyl-ACP,isovaleryl-ACP + H+ + Malonyl-[acyl-carrier protein] -> 5-methyl-3-oxo-hexanoyl-ACP + acyl carrier protein + CO2 | cytosol | 2.3.1.41 | VK10_RS11350 and (VK10_RS01515 or VK10_RS01525) | -
5-methyl-3-oxo-hexanoyl-ACPNADP+ oxidoreductase | 5-methyl-3-oxo-hexanoyl-ACP + H+ + NADPH <-> 5-methyl-3-hydroxy-hexanoyl-ACP + NADP+ | cytosol | 1.1.1.100 | VK10_RS11555 or VK10_RS01480 or VK10_RS01530 or VK10_RS27355 or VK10_RS15205 or VK10_RS25560 | -
5-methyl-3-hydroxy-hexanoyl-ACP hydro-lyase | 5-methyl-3-hydroxy-hexanoyl-ACP -> 5-methyl-trans-hex-2-enoyl-ACP + H2O | cytosol | 4.2.1.59 | - | -
5-methyl-trans-hex-2-enoyl-ACPNAD+ oxidoreductase (A-specific) | 5-methyl-trans-hex-2-enoyl-ACP + H+ + NADH -> 5-methyl-hexanoyl-ACP + NAD+ | cytosol | 1.3.1.9 | VK10_RS15295 | -
5-methyl-hexanoyl-ACPmalonyl-[acyl-carrier-protein] C-acyltransferase (decarboxylating) | 5-methyl-hexanoyl-ACP + H+ + Malonyl-[acyl-carrier protein] -> 7-methyl-3-oxo-octanoyl-ACP + acyl carrier protein + CO2 | cytosol | 2.3.1.41 | (VK10_RS01515 or VK10_RS01525) and VK10_RS11350 | -
7-methyl-3-oxo-octanoyl-ACPNADP+ oxidoreductase | 7-methyl-3-oxo-octanoyl-ACP + H+ + NADPH <-> 7-methyl-3-hydroxy-octanoyl-ACP + NADP+ | cytosol | 1.1.1.100 | VK10_RS01530 or VK10_RS01480 or VK10_RS11555 or VK10_RS25560 or VK10_RS27355 or VK10_RS15205 | -
7-methyl-3-hydroxy-octanoyl-ACP hydro-lyase | 7-methyl-3-hydroxy-octanoyl-ACP -> 7-methyl-trans-oct-2-enoyl-ACP + H2O | cytosol | 4.2.1.59 | - | -
7-methyl-trans-oct-2-enoyl-ACPNAD+ oxidoreductase (A-specific) | 7-methyl-trans-oct-2-enoyl-ACP + H+ + NADH -> 7-methyl-octanoyl-ACP + NAD+ | cytosol | 1.3.1.9 | VK10_RS15295 | -
7-methyl-octanoyl-ACPmalonyl-[acyl-carrier-protein] C-acyltransferase (decarboxylating) | 7-methyl-octanoyl-ACP + H+ + Malonyl-[acyl-carrier protein] -> 9-methyl-3-oxo-decanoyl-ACP + acyl carrier protein + CO2 | cytosol | 2.3.1.41 | VK10_RS11350 and (VK10_RS01515 or VK10_RS01525) | -
9-methyl-3-oxo-decanoyl-ACPNADP+ oxidoreductase | 9-methyl-3-oxo-decanoyl-ACP + H+ + NADPH <-> 9-methyl-3-hydroxy-decanoyl-ACP + NADP+ | cytosol | 1.1.1.100 | VK10_RS27355 or VK10_RS15205 or VK10_RS25560 or VK10_RS11555 or VK10_RS01480 or VK10_RS01530 | -
9-methyl-3-hydroxy-decanoyl-ACP hydro-lyase | 9-methyl-3-hydroxy-decanoyl-ACP -> 9-methyl-trans-dec-2-enoyl-ACP + H2O | cytosol | 4.2.1.59 | - | -
9-methyl-trans-dec-2-enoyl-ACPNAD+ oxidoreductase (A-specific) | 9-methyl-trans-dec-2-enoyl-ACP + H+ + NADH -> 9-methyl-decanoyl-ACP + NAD+ | cytosol | 1.3.1.9 | VK10_RS15295 | -
9-methyl-decanoyl-ACPmalonyl-[acyl-carrier-protein] C-acyltransferase (decarboxylating) | 9-methyl-decanoyl-ACP + H+ + Malonyl-[acyl-carrier protein] -> 11-methyl-3-oxo-dodecanoyl-ACP + acyl carrier protein + CO2 | cytosol | 2.3.1.41 | (VK10_RS01525 or VK10_RS01515) and VK10_RS11350 | -
11-methyl-3-oxo-dodecanoyl-ACPNADP+ oxidoreductase | 11-methyl-3-oxo-dodecanoyl-ACP + H+ + NADPH <-> 11-methyl-3-hydroxy-dodecanoyl-ACP + NADP+ | cytosol | 1.1.1.100 | VK10_RS25560 or VK10_RS27355 or VK10_RS15205 or VK10_RS01480 or VK10_RS01530 or VK10_RS11555 | -
11-methyl-3-hydroxy-dodecanoyl-ACP hydro-lyase | 11-methyl-3-hydroxy-dodecanoyl-ACP -> 11-methyl-trans-dodec-2-enoyl-ACP + H2O | cytosol | 4.2.1.59 | - | -
11-methyl-trans-dodec-2-enoyl-ACPNAD+ oxidoreductase (A-specific) | 11-methyl-trans-dodec-2-enoyl-ACP + H+ + NADH -> 11-methyl-dodecanoyl-ACP + NAD+ | cytosol | 1.3.1.9 | VK10_RS15295 | -
4-methyl-3-oxo-hexanoyl-ACPmalonyl-[acyl-carrier-protein] C-acyltransferase (decarboxylating) | 2-methylbutanoyl-ACP,2-methylbutyryl-ACP + H+ + Malonyl-[acyl-carrier protein] -> 4-methyl-3-oxo-hexanoyl-ACP + acyl carrier protein + CO2 | cytosol | 2.3.1.41 | (VK10_RS01515 or VK10_RS01525) and VK10_RS11350 | -
4-methyl-3-oxo-hexanoyl-ACPNADP+ oxidoreductase | 4-methyl-3-oxo-hexanoyl-ACP + H+ + NADPH <-> 4-methyl-3-hydroxy-hexanoyl-ACP + NADP+ | cytosol | 1.1.1.100 | VK10_RS25560 or VK10_RS15205 or VK10_RS27355 or VK10_RS01480 or VK10_RS01530 or VK10_RS11555 | -
4-methyl-3-hydroxy-hexanoyl-ACP hydro-lyase | 4-methyl-3-hydroxy-hexanoyl-ACP -> 4-methyl-trans-hex-2-enoyl-ACP + H2O | cytosol | 4.2.1.59 | - | -
4-methyl-trans-hex-2-enoyl-ACPNAD+ oxidoreductase (A-specific) | 4-methyl-trans-hex-2-enoyl-ACP + H+ + NADH -> 4-methyl-hexanoyl-ACP + NAD+ | cytosol | 1.3.1.9 | VK10_RS15295 | -
4-methyl-hexanoyl-ACPmalonyl-[acyl-carrier-protein] C-acyltransferase (decarboxylating) | 4-methyl-hexanoyl-ACP + H+ + Malonyl-[acyl-carrier protein] -> 6-methyl-3-oxo-octanoyl-ACP + acyl carrier protein + CO2 | cytosol | 2.3.1.41 | (VK10_RS01515 or VK10_RS01525) and VK10_RS11350 | -
6-methyl-3-oxo-octanoyl-ACPNADP+ oxidoreductase | 6-methyl-3-oxo-octanoyl-ACP + H+ + NADPH <-> 6-methyl-3-hydroxy-octanoyl-ACP + NADP+ | cytosol | 1.1.1.100 | VK10_RS25560 or VK10_RS15205 or VK10_RS27355 or VK10_RS01530 or VK10_RS01480 or VK10_RS11555 | -
6-methyl-3-hydroxy-octanoyl-ACP hydro-lyase | 6-methyl-3-hydroxy-octanoyl-ACP -> 6-methyl-trans-oct-2-enoyl-ACP + H2O | cytosol | 4.2.1.59 | - | -
6-methyl-trans-oct-2-enoyl-ACPNAD+ oxidoreductase (A-specific) | 6-methyl-trans-oct-2-enoyl-ACP + H+ + NADH -> 6-methyl-octanoyl-ACP + NAD+ | cytosol | 1.3.1.9 | VK10_RS15295 | -
6-methyl-octanoyl-ACPmalonyl-[acyl-carrier-protein] C-acyltransferase (decarboxylating) | 6-methyl-octanoyl-ACP + H+ + Malonyl-[acyl-carrier protein] -> 8-methyl-3-oxo-decanoyl-ACP + acyl carrier protein + CO2 | cytosol | 2.3.1.41 | (VK10_RS01515 or VK10_RS01525) and VK10_RS11350 | -
8-methyl-3-oxo-decanoyl-ACPNADP+ oxidoreductase | 8-methyl-3-oxo-decanoyl-ACP + H+ + NADPH <-> 8-methyl-3-hydroxy-decanoyl-ACP + NADP+ | cytosol | 1.1.1.100 | VK10_RS15205 or VK10_RS27355 or VK10_RS25560 or VK10_RS11555 or VK10_RS01480 or VK10_RS01530 | -
8-methyl-3-hydroxy-decanoyl-ACP hydro-lyase | 8-methyl-3-hydroxy-decanoyl-ACP -> 8-methyl-trans-dec-2-enoyl-ACP + H2O | cytosol | 4.2.1.59 | - | -
8-methyl-trans-dec-2-enoyl-ACPNAD+ oxidoreductase (A-specific) | 8-methyl-trans-dec-2-enoyl-ACP + H+ + NADH -> 8-methyl-decanoyl-ACP + NAD+ | cytosol | 1.3.1.9 | VK10_RS15295 | -
8-methyl-decanoyl-ACPmalonyl-[acyl-carrier-protein] C-acyltransferase (decarboxylating) | 8-methyl-decanoyl-ACP + H+ + Malonyl-[acyl-carrier protein] -> 10-methyl-3-oxo-dodecanoyl-ACP + acyl carrier protein + CO2 | cytosol | 2.3.1.41 | VK10_RS11350 and (VK10_RS01525 or VK10_RS01515) | -
10-methyl-3-oxo-dodecanoyl-ACPNADP+ oxidoreductase | 10-methyl-3-oxo-dodecanoyl-ACP + H+ + NADPH <-> 10-methyl-3-hydroxy-dodecanoyl-ACP + NADP+ | cytosol | 1.1.1.100 | VK10_RS01530 or VK10_RS01480 or VK10_RS11555 or VK10_RS25560 or VK10_RS15205 or VK10_RS27355 | -
10-methyl-3-hydroxy-dodecanoyl-ACP hydro-lyase | 10-methyl-3-hydroxy-dodecanoyl-ACP -> 10-methyl-trans-dodec-2-enoyl-ACP + H2O | cytosol | 4.2.1.59 | - | -
10-methyl-trans-dodec-2-enoyl-ACPNAD+ oxidoreductase (A-specific) | 10-methyl-trans-dodec-2-enoyl-ACP + H+ + NADH -> 10-methyl-dodecanoyl-ACP + NAD+ | cytosol | 1.3.1.9 | VK10_RS15295 | -
4-methyl-pentanoyl-ACPmalonyl-[acyl-carrier-protein] C-acyltransferase (decarboxylating) | 4-methyl-pentanoyl-ACP + H+ + Malonyl-[acyl-carrier protein] -> 6-methyl-3-oxo-heptanoyl-ACP + acyl carrier protein + CO2 | cytosol | 2.3.1.41 | (VK10_RS01515 or VK10_RS01525) and VK10_RS11350 | -
6-methyl-3-oxo-heptanoyl-ACPNADP+ oxidoreductase | 6-methyl-3-oxo-heptanoyl-ACP + H+ + NADPH <-> 6-methyl-3-hydroxy-heptanoyl-ACP + NADP+ | cytosol | 1.1.1.100 | VK10_RS25560 or VK10_RS27355 or VK10_RS15205 or VK10_RS01480 or VK10_RS01530 or VK10_RS11555 | -
3-oxoacyl-[acyl-carrier-protein] synthase (n-C6:0) | Butyryl-ACP (n-C4:0ACP) + H+ + Malonyl-[acyl-carrier protein] -> 3-Oxohexanoyl-[acyl-carrier protein] + acyl carrier protein + CO2 | cytosol | 2.3.1.41 | (VK10_RS11350 and (VK10_RS01525 or VK10_RS01515)) or VK10_RS01485 | -
3-oxoacyl-[acyl-carrier-protein] reductase (n-C6:0) | 3-Oxohexanoyl-[acyl-carrier protein] + H+ + NADPH <-> (R)-3-Hydroxyhexanoyl-[acyl-carrier protein] + NADP+ | cytosol | 1.1.1.100 | VK10_RS27355 or VK10_RS15205 or VK10_RS25560 or VK10_RS11555 or VK10_RS01480 or VK10_RS01530 | -
6-methyl-heptanoyl-ACPmalonyl-[acyl-carrier-protein] C-acyltransferase (decarboxylating) | 6-methyl-heptanoyl-ACP + H+ + Malonyl-[acyl-carrier protein] -> 8-methyl-3-oxo-nonanoyl-ACP + acyl carrier protein + CO2 | cytosol | 2.3.1.41 | VK10_RS11350 and (VK10_RS01525 or VK10_RS01515) | -
8-methyl-3-oxo-nonanoyl-ACPNADP+ oxidoreductase | 8-methyl-3-oxo-nonanoyl-ACP + H+ + NADPH <-> 8-methyl-3-hydroxy-nonanoyl-ACP + NADP+ | cytosol | 1.1.1.100 | VK10_RS11555 or VK10_RS01530 or VK10_RS01480 or VK10_RS15205 or VK10_RS27355 or VK10_RS25560 | -
3-oxoacyl-[acyl-carrier-protein] synthase (n-C8:0) | H+ + Hexanoyl-ACP (n-C6:0ACP) + Malonyl-[acyl-carrier protein] -> 3-Oxooctanoyl-[acyl-carrier protein] + acyl carrier protein + CO2 | cytosol | 2.3.1.41 | (VK10_RS11350 and (VK10_RS01525 or VK10_RS01515)) or VK10_RS01485 | -
3-oxoacyl-[acyl-carrier-protein] reductase (n-C8:0) | 3-Oxooctanoyl-[acyl-carrier protein] + H+ + NADPH <-> (R)-3-Hydroxyoctanoyl-[acyl-carrier protein] + NADP+ | cytosol | 1.1.1.100 | VK10_RS15205 or VK10_RS27355 or VK10_RS25560 or VK10_RS11555 or VK10_RS01480 or VK10_RS01530 | -
8-methyl-nonanoyl-ACPmalonyl-[acyl-carrier-protein] C-acyltransferase (decarboxylating) | 8-methyl-nonanoyl-ACP + H+ + Malonyl-[acyl-carrier protein] -> 10-methyl-3-oxo-undecanoyl-ACP + acyl carrier protein + CO2 | cytosol | 2.3.1.41 | VK10_RS11350 and (VK10_RS01515 or VK10_RS01525) | -
10-methyl-3-oxo-undecanoyl-ACPNADP+ oxidoreductase | 10-methyl-3-oxo-undecanoyl-ACP + H+ + NADPH <-> 10-methyl-3-hydroxy-undecanoyl-ACP + NADP+ | cytosol | 1.1.1.100 | VK10_RS15205 or VK10_RS27355 or VK10_RS25560 or VK10_RS11555 or VK10_RS01530 or VK10_RS01480 | -
beta-ketoacyl-ACP synthase | Acetyl-ACP + H+ + Malonyl-[acyl-carrier protein] -> acyl carrier protein + Acetoacetyl-ACP + CO2 | cytosol | 2.3.1.41 | (VK10_RS11350 and (VK10_RS01525 or VK10_RS01515)) or VK10_RS01485 | -
3-oxoacyl-[acyl-carrier-protein] reductase (n-C4:0) | Acetoacetyl-ACP + H+ + NADPH <-> (3R)-3-Hydroxyacyl-[acyl-carrier protein] + NADP+ | cytosol | 1.1.1.100 | VK10_RS25560 or VK10_RS27355 or VK10_RS15205 or VK10_RS01480 or VK10_RS01530 or VK10_RS11555 | -
10-methyl-trans-undec-2-enoyl-ACPNAD+ oxidoreductase (A-specific) | 10-methyl-trans-undec-2-enoyl-ACP + H+ + NADH -> 10-methyl-undecanoyl-ACP + NAD+ | cytosol | 1.3.1.9 | VK10_RS15295 | -
enoyl-[acyl-carrier-protein] reductase (NADH) (n-C12:0) | H+ + NADH + trans-Dodec-2-enoyl-[acyl-carrier protein] -> Dodecanoyl-ACP (n-C12:0ACP) + NAD+ | cytosol | 1.3.1.9 | VK10_RS15295 | -
12-methyl-trans-tridec-2-enoyl-ACPNAD+ oxidoreductase (A-specific) | 12-methyl-trans-tridec-2-enoyl-ACP + H+ + NADH -> 12-methyl-tridecanoyl-ACP + NAD+ | cytosol | 1.3.1.9 | VK10_RS15295 | -
enoyl-[acyl-carrier-protein] reductase (NADH) (n-C14:0) | H+ + NADH + trans-Tetradec-2-enoyl-[acyl-carrier protein] -> Myristoyl-ACP (n-C14:0ACP) + NAD+ | cytosol | 1.3.1.9 | VK10_RS15295 | -
14-methyl-trans-pentadec-2-enoyl-ACPNAD+ oxidoreductase (A-specific) | 14-methyl-trans-pentadec-2-enoyl-ACP + H+ + NADH -> 14-methyl-pentadecanoyl-ACP + NAD+ | cytosol | 1.3.1.9 | VK10_RS15295 | -
enoyl-[acyl-carrier-protein] reductase (NADH) (n-C16:0) | H+ + NADH + trans-Hexadec-2-enoyl-[acyl-carrier protein] -> NAD+ + Palmitoyl-ACP (n-C16:0ACP) | cytosol | 1.3.1.9 | VK10_RS15295 | -
enoyl-[acyl-carrier-protein] reductase (NADH) (n-C18:0) | H+ + NADH + trans-octadec-2-enoyl-[acyl-carrier protein] -> NAD+ + Octadecanoyl-ACP (n-C18:0ACP) | cytosol | 1.3.1.9 | VK10_RS15295 | -
enoyl-[acyl-carrier-protein] reductase (NADH) (n-C4:0) | But-2-enoyl-[acyl-carrier protein] + H+ + NADH -> Butyryl-ACP (n-C4:0ACP) + NAD+ | cytosol | 1.3.1.9 | VK10_RS15295 | -
4-methyl-trans-pent-2-enoyl-ACPNAD+ oxidoreductase (A-specific) | 4-methyl-trans-pent-2-enoyl-ACP + H+ + NADH -> 4-methyl-pentanoyl-ACP + NAD+ | cytosol | 1.3.1.9 | VK10_RS15295 | -
enoyl-[acyl-carrier-protein] reductase (NADH) (n-C6:0) | H+ + NADH + trans-Hex-2-enoyl-[acyl-carrier protein] -> Hexanoyl-ACP (n-C6:0ACP) + NAD+ | cytosol | 1.3.1.9 | VK10_RS15295 | -
6-methyl-trans-hept-2-enoyl-ACPNAD+ oxidoreductase (A-specific) | 6-methyl-trans-hept-2-enoyl-ACP + H+ + NADH -> 6-methyl-heptanoyl-ACP + NAD+ | cytosol | 1.3.1.9 | VK10_RS15295 | -
enoyl-[acyl-carrier-protein] reductase (NADH) (n-C8:0) | H+ + NADH + trans-Oct-2-enoyl-[acyl-carrier protein] -> NAD+ + Octanoyl-ACP (n-C8:0ACP) | cytosol | 1.3.1.9 | VK10_RS15295 | -
8-methyl-trans-non-2-enoyl-ACPNAD+ oxidoreductase (A-specific) | 8-methyl-trans-non-2-enoyl-ACP + H+ + NADH -> 8-methyl-nonanoyl-ACP + NAD+ | cytosol | 1.3.1.9 | VK10_RS15295 | -
Fatty-Acid- Coenzyme A Ligase (Tetradecanoate) | ATP + CoA + tetradecanoate (n-C14:0) -> AMP + Diphosphate + Tetradecanoyl-CoA (n-C14:0CoA) | cytosol | 6.2.1.3 | VK10_RS27035 or VK10_RS03945 or VK10_RS20575 or VK10_RS03110 | -
C160 Fatty Acid Activation | ATP + CoA + Hexadecanoate (n-C16:0) -> AMP + Palmitoyl-CoA (n-C16:0CoA) + Diphosphate | cytosol | 6.2.1.3 | VK10_RS27035 or VK10_RS20575 or VK10_RS03945 or VK10_RS03110 | -
Fatty-Acid- Coenzyme A Ligase (Hexadecenoate) | ATP + CoA + Hexadecenoate (n-C16:1) <-> AMP + Hexadecenoyl-CoA (n-C16:1CoA) + Diphosphate | cytosol | - | VK10_RS03110 or VK10_RS27035 or VK10_RS20575 or VK10_RS03945 | -
C180 Fatty Acid Activation | ATP + CoA + octadecanoate (n-C18:0) -> AMP + Diphosphate + Stearoyl-CoA (n-C18:0CoA) | cytosol | 6.2.1.3 | VK10_RS20575 or VK10_RS03945 or VK10_RS27035 or VK10_RS03110 | -
C181 Fatty Acid Activation | ATP + CoA + octadecenoate (n-C18:1) -> AMP + Octadecenoyl-CoA (n-C18:1CoA) + Diphosphate | cytosol | 6.2.1.3 | VK10_RS03945 or VK10_RS20575 or VK10_RS27035 or VK10_RS03110 | -
fatty-acid--CoA ligase (ANTEISO15) | ATP + CoA + Fatty acid (Anteiso-C15:0) <-> fa4coa,Anteiso-C15:0 CoA Anteisopentadecanoyl-CoA + AMP + Diphosphate | cytosol | 6.2.1.3 | VK10_RS20575 or VK10_RS03945 or VK10_RS27035 or VK10_RS03110 | -
fatty-acid--CoA ligase (ANTEISO17) | ATP + CoA + Fatty acid (Anteiso-C17:0) <-> fa12coa,Anteiso-C17:0 CoA Anteisoheptadecanoyl-CoA + AMP + Diphosphate | cytosol | 6.2.1.3 | VK10_RS27035 or VK10_RS20575 or VK10_RS03945 or VK10_RS03110 | -
fatty-acid--CoA ligase (ISO14) | ATP + CoA + Fatty acid (Iso-C14:0) <-> AMP + fa1coa,Iso-C14:0 CoA Isotetradecanoyl-CoA + Diphosphate | cytosol | 6.2.1.3 | VK10_RS03110 or VK10_RS03945 or VK10_RS20575 or VK10_RS27035 | -
fatty-acid--CoA ligase (ISO15) | ATP + CoA + Fatty acid (Iso-C15:0) <-> AMP + fa3coa,Iso-C15:0 CoA Isopentadecanoyl-CoA + Diphosphate | cytosol | 6.2.1.3 | VK10_RS03945 or VK10_RS20575 or VK10_RS27035 or VK10_RS03110 | -
fatty-acid--CoA ligase (ISO16) | ATP + CoA + Fatty acid (iso-C16:0) <-> AMP + fa6coa,Iso-C16:0 CoA Isohexadecanoyl-CoA + Diphosphate | cytosol | 6.2.1.3 | VK10_RS03110 or VK10_RS03945 or VK10_RS20575 or VK10_RS27035 | -
fatty-acid--CoA ligase (ISO17) | ATP + CoA + Fatty acid (Iso-C17:0) <-> AMP + fa11coa, Iso-C17:0 CoA Isoheptadecanoyl-CoA + Diphosphate | cytosol | 6.2.1.3 | VK10_RS03945 or VK10_RS20575 or VK10_RS27035 or VK10_RS03110 | -

Subsystem: Fatty acid synthesis